One subsystem of EMBL GEMs Xanthomonas sacchari R1, a genome-scale metabolic model of Xanthomonas sacchari R1: 4 reactions and 3 genes.
The model file names no subsystems; reactions are grouped by the subsystem or pathway that their identifiers have in BiGG, VMH, KEGG or MetaCyc, so a group may be only a fragment of its pathway.

reaction | equation | compartment | EC | gene rule | PMID
Agmatine deaminase | Agmatine + H2O -> H+ + Ammonium + N-Carbamoylputrescine | cytosol | 3.5.3.12 | WP_043092108.1 | -
N-carbamoylputrescine amidohydrolase | 2 H+ + 2 H2O + N-Carbamoylputrescine -> Bicarbonate + Ammonium + Putrescine | cytosol | - | WP_043092109.1 | -
GLYCL 2 | CO2 + 5,10-Methylenetetrahydrofolate + NADH + Ammonium -> Glycine + NAD+ + 5,6,7,8-Tetrahydrofolate | cytosol | 2.1.2.10 | WP_017916566.1 | -
Nitrite Reductase (Menaquinole-8, periplasm) | 3 Menaquinol 8 [cytosol] + 2 H+ [periplasm] + Nitrite [periplasm] -> 3 Menaquinone 8 [cytosol] + 2 H2O [periplasm] + Ammonium [periplasm] | several | - | - | -

Subsystem: Nitrogen metabolism